Coenzyme F420 biosynthesis in Nocardia asteroides NBRC 15531

Class: Cofactor biosynthesis. Proteins placed by automatic annotation (unreviewed entries).

Member: 2-phospho-L-lactate transferase (EC 2.7.8.28). Genes: cofD (NCAST_33_00550, U5EHB6)
  enolpyruvoyl-2-diphospho-5'-guanosine + 7,8-didemethyl-8-hydroxy-5-deazariboflavin = dehydro coenzyme F420-0 + GMP + H(+) [RHEA:27510]
Member: phosphoenolpyruvate guanylyltransferase (EC 2.7.7.105). Genes: fbiD (NCAST_05_03090, U5E341)
  phosphoenolpyruvate + GTP + H(+) = enolpyruvoyl-2-diphospho-5'-guanosine + diphosphate [RHEA:30519]
Member: coenzyme F420-0:L-glutamate ligase (EC 6.3.2.31); coenzyme F420-1:gamma-L-glutamate ligase (EC 6.3.2.34); dehydro coenzyme F420 reductase (EC 1.3.8.17). Genes: cofE (NCAST_33_00560, U5EJX6)
  oxidized coenzyme F420-0 + GTP + L-glutamate = oxidized coenzyme F420-1 + GDP + phosphate + H(+) [RHEA:30555]
  oxidized coenzyme F420-1 + GTP + L-glutamate = oxidized coenzyme F420-2 + GDP + phosphate + H(+) [RHEA:30523]
  oxidized coenzyme F420-0 + FMN + H(+) = dehydro coenzyme F420-0 + FMNH2 [RHEA:60360]
